One subsystem of EMBL GEMs Asaccharospora irregularis DSM 2635, a genome-scale metabolic model of Asaccharospora irregularis DSM 2635: 12 reactions and 7 genes.
The model file names no subsystems; reactions are grouped by the subsystem or pathway that their identifiers have in BiGG, VMH, KEGG or MetaCyc, so a group may be only a fragment of its pathway.

1. L-alanyl-gamma-L-glutamate peptidase, EC 3.4.13.18
   L-alanine-L-glutamate + H2O -> L-Alanine + L-Glutamate  (cytosol)
   Genes: WP_073123183.1

2. Murein D,D-endopeptidase (murein4px4px4p) (periplasm)
   H2O + Three disacharide linked murein units (tetrapeptide crosslinked tetrapeptide (A2pm->D-ala) & tetrapeptide corsslinked tetrapeptide (A2pm->D-ala)) (middle of chain) -> Three disacharide linked murein units (tetrapeptide crosslinked tetrapeptide (A2pm->D-ala), one uncrosslinked tetrapaptide) (middle of chain)  (periplasm)

3. Murein lytic transglycosylase (murein4px4p4p) (periplasm)
   Three disacharide linked murein units (tetrapeptide crosslinked tetrapeptide (A2pm->D-ala), one uncrosslinked tetrapaptide) (middle of chain) -> N-Acetyl-D-glucosamine(anhydrous)N-Acetylmuramyl-tetrapeptide + Two disacharide linked murein units, tetrapeptide corsslinked tetrapeptide (A2pm->D-ala) (middle of chain)  (periplasm)
   Genes: WP_073127466.1 or WP_084120268.1

4. N-Acetyl-D-glucosamine(anhydrous)N-Acetylmuramyl-tetrapeptide L,D-carboxypeptidase (periplasmic)
   N-Acetyl-D-glucosamine(anhydrous)N-Acetylmuramyl-tetrapeptide + H2O -> D-Alanine + N-Acetyl-D-glucosamine(anhydrous)N-Acetylmuramyl-tripeptide  (periplasm)

5. N-Acetyl-D-glucosamine(anhydrous)N-Acetylmuramyl-tripeptide amidase (periplasm)
   N-Acetyl-D-glucosamine(anhydrous)N-Acetylmuramyl-tripeptide + H2O -> L-alanine-D-glutamate-meso-2,6-diaminoheptanedioate + N-Acetyl-D-glucosamine(anhydrous)N-Acetylmuramic acid  (periplasm)

6. Tripeptide (LalaDgluMdap) transport via ABC system (periplasm)
   ATP [cytosol] + H2O [cytosol] + L-alanine-D-glutamate-meso-2,6-diaminoheptanedioate [periplasm] -> L-alanine-D-glutamate-meso-2,6-diaminoheptanedioate [cytosol] + ADP [cytosol] + H+ [cytosol] + Phosphate [cytosol]

7. UDP-N-acetylmuramate:L-alanyl-gamma-D-glutamyl-meso-diaminopimelate ligase
   L-alanine-D-glutamate-meso-2,6-diaminoheptanedioate + ATP + UDP-N-acetylmuramate -> ADP + H+ + Phosphate + UDP-N-acetylmuramoyl-L-alanyl-D-gamma-glutamyl-meso-2,6-diaminopimelate  (cytosol)

8. Murein D,D-endopeptidase (murein4px4p) (periplasm)
   H2O + Two disacharide linked murein units, tetrapeptide corsslinked tetrapeptide (A2pm->D-ala) (middle of chain) -> Two linked disacharide tetrapeptide murein units (uncrosslinked, middle of chain)  (periplasm)

9. Murein lytic transglycosylase (murein4p4p) (periplasm)
   Two linked disacharide tetrapeptide murein units (uncrosslinked, middle of chain) -> 2 N-Acetyl-D-glucosamine(anhydrous)N-Acetylmuramyl-tetrapeptide  (periplasm)
   Genes: WP_073127466.1 or WP_084120268.1

10. Murein L,D-endopeptidase (murein5px3p) (periplasm)
   H2O + Two disacharide linked murein units, pentapeptide corsslinked tripeptide (A2pm->A2pm) (middle of chain) -> Two linked disacharide pentapeptide and tripeptide murein units (uncrosslinked, middle of chain)  (periplasm)
   Genes: WP_073124158.1 or WP_073124812.1 or WP_073125057.1 or WP_073125450.1

11. Murein lytic transglycosylase (murein4p3p) (periplasm)
   Two linked disacharide tetrapeptide and tripeptide murein units (uncrosslinked, middle of chain) -> N-Acetyl-D-glucosamine(anhydrous)N-Acetylmuramyl-tripeptide + N-Acetyl-D-glucosamine(anhydrous)N-Acetylmuramyl-tetrapeptide  (periplasm)
   Genes: WP_073127466.1 or WP_084120268.1

12. Murein lytic transglycosylase (murein3p3p) (periplasm)
   Two linked disacharide tripeptide murein units (uncrosslinked, middle of chain) -> 2 N-Acetyl-D-glucosamine(anhydrous)N-Acetylmuramyl-tripeptide  (periplasm)
   Genes: WP_073127466.1 or WP_084120268.1

Subsystem: Murein Recycling